Ubiquinone biosynthesis in Sphingopyxis alaskensis RB2256

Genome GCF_000013985.1 (Alphaproteobacteria); 6 of 9 orthologous groups present.

- UbiA, 4-hydroxybenzoate polyprenyltransferase (COG0382; EC 2.5.1.39): SALA_RS11565 (WP_011542556.1, 302 aa)
  an all-trans-polyprenyl diphosphate + 4-hydroxybenzoate = a 4-hydroxy-3-(all-trans-polyprenyl)benzoate + diphosphate
- UbiH, 2-polyprenyl-6-methoxyphenol hydroxylase (COG0654; EC 1.14.13.240): SALA_RS04610 (WP_237700922.1, 526 aa), SALA_RS13565 (WP_011542938.1, 413 aa)
  a 2-(all-trans-polyprenyl)phenol + NADPH + O2 + H(+) = a 3-(all-trans-polyprenyl)benzene-1,2-diol + NADP(+) + H2O
- AarF, Probable protein kinase of UbiI (COG0661): SALA_RS16170 (WP_011543450.1, 514 aa)
- UbiG, 2-polyprenyl-6-hydroxyphenol methylase (COG2227; EC 2.1.1.222): SALA_RS10910 (WP_011542428.1, 272 aa)
  a 3-(all-trans-polyprenyl)benzene-1,2-diol + S-adenosyl-L-methionine = a 2-methoxy-6-(all-trans-polyprenyl)phenol + S-adenosyl-L-homocysteine + H(+)
- COQ7, Demethoxyubiquinone hydroxylase (COG2941; EC 1.14.99.60): SALA_RS02875 (WP_011540883.1, 171 aa)
  a 5-methoxy-2-methyl-3-(all-trans-polyprenyl)benzene-1,4-diol + AH2 + O2 = a 3-demethylubiquinol + A + H2O
- COQ4, Ubiquinone biosynthesis protein COQ4 (COG5031; EC 4.1.1.130): SALA_RS11195 (WP_011542484.1, 272 aa)
  a 4-hydroxy-3-methoxy-5-(all-trans-polyprenyl)benzoate + H(+) = a 2-methoxy-6-(all-trans-polyprenyl)phenol + CO2
Not found in this genome: UbiC (COG3161), UbiD (COG0043), UbiX (COG0163)
